Organism: Weissella soli. Proteins placed by automatic annotation (unreviewed entries).

Sub-pathway: nicotinate D-ribonucleotide from nicotinate
Step 1 of 1: nicotinate phosphoribosyltransferase (EC 6.3.4.21). Genes: DFP99_0919 (A0A288QKY9)
  5-phospho-alpha-D-ribose 1-diphosphate + nicotinate + ATP + H2O = nicotinate beta-D-ribonucleotide + ADP + phosphate + diphosphate [RHEA:36163]

Sub-pathway: deamido-NAD(+) from nicotinate D-ribonucleotide
Step 1 of 1: nicotinate-nucleotide adenylyltransferase (EC 2.7.7.18). Genes: nadD (DFP99_1385, A0A288Q9A7)
  nicotinate beta-D-ribonucleotide + ATP + H(+) = deamido-NAD(+) + diphosphate [RHEA:22860]

Sub-pathway: NAD(+) from deamido-NAD(+) (ammonia route)
Step 1 of 1: NAD(+) synthase (EC 6.3.1.5). Genes: nadE (DFP99_0918, A0A288Q5E5)
  deamido-NAD(+) + NH4(+) + ATP = AMP + diphosphate + NAD(+) + H(+) [RHEA:21188]

Pathway: NAD(+) biosynthesis (cofactor biosynthesis) in Weissella soli.
